A KEGG organism pathway
Organism: Pseudophryne corroboree (corroboree frog) (Eukaryotes > Animals > Amphibians > Anura)
The steps and any description are KEGG's general ones. This genome's genes are matched to them by orthology.

[Reaction sequence 1]
1) (6Z,9Z,12Z,15Z,18Z,21Z)-Tetracosahexaenoyl-CoA => (2E,6Z,9Z,12Z,15Z,18Z,21Z)-Tetracosaheptaenoyl-CoA. (6Z,9Z,12Z,15Z,18Z,21Z)-Tetracosahexaenoyl-CoA + Oxygen <=> (2E,6Z,9Z,12Z,15Z,18Z,21Z)-Tetracosaheptaenoyl-CoA + Hydrogen peroxide (R07934, EC 1.3.3.6). Catalysed by acyl-CoA oxidase: ACOX3 (134928422), ACOX1 (135055947).
2) (2E,6Z,9Z,12Z,15Z,18Z,21Z)-Tetracosaheptaenoyl-CoA => (3R,6Z,9Z,12Z,15Z,18Z,21Z)-3-Hydroxytetracosahexaenoyl-CoA. (3R,6Z,9Z,12Z,15Z,18Z,21Z)-3-Hydroxytetracosahexaenoyl-CoA <=> (2E,6Z,9Z,12Z,15Z,18Z,21Z)-Tetracosaheptaenoyl-CoA + H2O (R07935, EC 4.2.1.119). Catalysed by (3R)-3-hydroxyacyl-CoA dehydrogenase / 3a,7a,12a-trihydroxy-5b-cholest-24-enoyl-CoA hydratase / enoyl-CoA hydratase 2: HSD17B4 (135063215).
3) (3R,6Z,9Z,12Z,15Z,18Z,21Z)-3-Hydroxytetracosahexaenoyl-CoA => (6Z,9Z,12Z,15Z,18Z,21Z)-3-Oxotetracosahexaenoyl-CoA. (3R,6Z,9Z,12Z,15Z,18Z,21Z)-3-Hydroxytetracosahexaenoyl-CoA + NAD+ <=> (6Z,9Z,12Z,15Z,18Z,21Z)-3-Oxotetracosahexaenoyl-CoA + NADH + H+ (R07936, EC 1.1.1.-). Catalysed by (3R)-3-hydroxyacyl-CoA dehydrogenase / 3a,7a,12a-trihydroxy-5b-cholest-24-enoyl-CoA hydratase / enoyl-CoA hydratase 2: HSD17B4.
4) (6Z,9Z,12Z,15Z,18Z,21Z)-3-Oxotetracosahexaenoyl-CoA => (4Z,7Z,10Z,13Z,16Z,19Z)-Docosahexaenoyl-CoA. (4Z,7Z,10Z,13Z,16Z,19Z)-Docosahexaenoyl-CoA + Acetyl-CoA <=> CoA + (6Z,9Z,12Z,15Z,18Z,21Z)-3-Oxotetracosahexaenoyl-CoA (R07937, EC 2.3.1.16, 2.3.1.176). Catalysed by acetyl-CoA acyltransferase 1: ACAA1 (134927403); sterol carrier protein 2: SCP2 (134957199).
5) New starting compound: (6Z,9Z,12Z,15Z,18Z)-Tetracosapentaenoyl-CoA => (2E,6Z,9Z,12Z,15Z,18Z)-Tetracosahexaenoyl-CoA. (6Z,9Z,12Z,15Z,18Z)-Tetracosapentaenoyl-CoA + Oxygen <=> (2E,6Z,9Z,12Z,15Z,18Z)-Tetracosahexaenoyl-CoA + Hydrogen peroxide (R07950, EC 1.3.3.6). Catalysed by acyl-CoA oxidase: ACOX3, ACOX1.
6) (2E,6Z,9Z,12Z,15Z,18Z)-Tetracosahexaenoyl-CoA => (3R,6Z,9Z,12Z,15Z,18Z)-3-Hydroxytetracosapentaenoyl-CoA. (3R,6Z,9Z,12Z,15Z,18Z)-3-Hydroxytetracosapentaenoyl-CoA <=> (2E,6Z,9Z,12Z,15Z,18Z)-Tetracosahexaenoyl-CoA + H2O (R07951, EC 4.2.1.119). Catalysed by (3R)-3-hydroxyacyl-CoA dehydrogenase / 3a,7a,12a-trihydroxy-5b-cholest-24-enoyl-CoA hydratase / enoyl-CoA hydratase 2: HSD17B4.
7) (3R,6Z,9Z,12Z,15Z,18Z)-3-Hydroxytetracosapentaenoyl-CoA => (6Z,9Z,12Z,15Z,18Z)-3-Oxotetracosapentaenoyl-CoA. (3R,6Z,9Z,12Z,15Z,18Z)-3-Hydroxytetracosapentaenoyl-CoA + NAD+ <=> (6Z,9Z,12Z,15Z,18Z)-3-Oxotetracosapentaenoyl-CoA + NADH + H+ (R07952, EC 1.1.1.-). Catalysed by (3R)-3-hydroxyacyl-CoA dehydrogenase / 3a,7a,12a-trihydroxy-5b-cholest-24-enoyl-CoA hydratase / enoyl-CoA hydratase 2: HSD17B4.
8) (6Z,9Z,12Z,15Z,18Z)-3-Oxotetracosapentaenoyl-CoA => (4Z,7Z,10Z,13Z,16Z)-Docosapentaenoyl-CoA. (4Z,7Z,10Z,13Z,16Z)-Docosapentaenoyl-CoA + Acetyl-CoA <=> CoA + (6Z,9Z,12Z,15Z,18Z)-3-Oxotetracosapentaenoyl-CoA (R07953, EC 2.3.1.16, 2.3.1.176). Catalysed by acetyl-CoA acyltransferase 1: ACAA1; sterol carrier protein 2: SCP2.

[Further reactions]
Palmitoyl-CoA => Hexadecanoic acid. Palmitoyl-CoA + H2O <=> CoA + Hexadecanoic acid (R01274, EC 3.1.2.2). Catalysed by acyl-coenzyme A thioesterase 7: ACOT7 (134966568).
Palmitoyl-CoA => 3-Oxostearoyl-CoA + CO2 + CoA. Malonyl-CoA + Palmitoyl-CoA <=> 3-Oxostearoyl-CoA + CoA + CO2 (R07758, EC 2.3.1.199). Catalysed by elongation of very long chain fatty acids protein 6: ELOVL6 (134947466), ELOVL3 (135056343).
3-Hydroxyoctadecanoyl-CoA => (2E)-Octadecenoyl-CoA. 3-Hydroxyoctadecanoyl-CoA <=> (2E)-Octadecenoyl-CoA + H2O (R07760, EC 4.2.1.134). Catalysed by very-long-chain (3R)-3-hydroxyacyl-CoA dehydratase: HACD2 (134944228).
NADPH + H+ + (2E)-Octadecenoyl-CoA => Stearoyl-CoA. (2E)-Octadecenoyl-CoA + NADPH + H+ <=> Stearoyl-CoA + NADP+ (R07761, EC 1.3.1.93). Catalysed by very-long-chain enoyl-CoA reductase: TECR (134936607), 134957742.
Stearoyl-CoA => Oleoyl-CoA. Stearoyl-CoA + 2 Ferrocytochrome b5 + Oxygen + 2 H+ <=> Oleoyl-CoA + 2 Ferricytochrome b5 + 2 H2O (R02222, EC 1.14.19.1). Catalysed by stearoyl-CoA desaturase (Delta-9 desaturase): SCD (135056365).
Oleoyl-CoA => (9Z)-Octadecenoic acid. Oleoyl-CoA + H2O <=> CoA + (9Z)-Octadecenoic acid (R08176, EC 3.1.2.2). Catalysed by acyl-coenzyme A thioesterase 7: ACOT7.
Linoleoyl-CoA => gamma-Linolenoyl-CoA. Linoleoyl-CoA + 2 Ferrocytochrome b5 + Oxygen + 2 H+ <=> gamma-Linolenoyl-CoA + 2 Ferricytochrome b5 + 2 H2O (R03814, EC 1.14.19.3). Catalysed by acyl-CoA 6-desaturase (Delta-6 desaturase): 134968865.
gamma-Linolenoyl-CoA => (6Z,9Z,12Z)-Octadecatrienoic acid. gamma-Linolenoyl-CoA + H2O <=> CoA + (6Z,9Z,12Z)-Octadecatrienoic acid (R08181, EC 3.1.2.2). Catalysed by acyl-coenzyme A thioesterase 7: ACOT7.
Linoleoyl-CoA => Linoleate. Linoleoyl-CoA + H2O <=> CoA + Linoleate (R08177, EC 3.1.2.2). Catalysed by acyl-coenzyme A thioesterase 7: ACOT7.
(9Z,12Z,15Z)-Octadecatrienoyl-CoA => (6Z,9Z,12Z,15Z)-Octadecatetraenoyl-CoA. (9Z,12Z,15Z)-Octadecatrienoyl-CoA + 2 Ferrocytochrome b5 + Oxygen + 2 H+ <=> (6Z,9Z,12Z,15Z)-Octadecatetraenoyl-CoA + 2 Ferricytochrome b5 + 2 H2O (R07933, EC 1.14.19.3). Catalysed by acyl-CoA 6-desaturase (Delta-6 desaturase): 134968865.
(9Z,12Z,15Z)-Octadecatrienoyl-CoA => (9Z,12Z,15Z)-Octadecatrienoic acid. (9Z,12Z,15Z)-Octadecatrienoyl-CoA + H2O <=> CoA + (9Z,12Z,15Z)-Octadecatrienoic acid (R08178, EC 3.1.2.2). Catalysed by acyl-coenzyme A thioesterase 7: ACOT7.
Oleoyl-CoA => (6Z,9Z)-Octadecadienoyl-CoA. Oleoyl-CoA + 2 Ferrocytochrome b5 + Oxygen + 2 H+ <=> (6Z,9Z)-Octadecadienoyl-CoA + 2 Ferricytochrome b5 + 2 H2O (R12167, EC 1.14.19.3). Catalysed by acyl-CoA 6-desaturase (Delta-6 desaturase): 134968865.
Stearoyl-CoA => Octadecanoic acid. Stearoyl-CoA + H2O <=> CoA + Octadecanoic acid (R08174, EC 3.1.2.2). Catalysed by acyl-coenzyme A thioesterase 7: ACOT7.
(9Z,12Z,15Z,18Z,21Z)-Tetracosapentaenoyl-CoA => (6Z,9Z,12Z,15Z,18Z,21Z)-Tetracosahexaenoyl-CoA. (9Z,12Z,15Z,18Z,21Z)-Tetracosapentaenoyl-CoA + 2 Ferrocytochrome b5 + Oxygen + 2 H+ <=> (6Z,9Z,12Z,15Z,18Z,21Z)-Tetracosahexaenoyl-CoA + 2 Ferricytochrome b5 + 2 H2O (R11110, EC 1.14.19.3). Catalysed by acyl-CoA 6-desaturase (Delta-6 desaturase): 134968865.
(9Z,12Z,15Z,18Z)-Tetracosatetraenoyl-CoA => (6Z,9Z,12Z,15Z,18Z)-Tetracosapentaenoyl-CoA. (9Z,12Z,15Z,18Z)-Tetracosatetraenoyl-CoA + 2 Ferrocytochrome b5 + Oxygen + 2 H+ <=> (6Z,9Z,12Z,15Z,18Z)-Tetracosapentaenoyl-CoA + 2 Ferricytochrome b5 + 2 H2O (R11111, EC 1.14.19.3). Catalysed by acyl-CoA 6-desaturase (Delta-6 desaturase): 134968865.
Icosenoyl-CoA => (8Z,11Z)-Icosadienoyl-CoA. Icosenoyl-CoA + 2 Ferrocytochrome b5 + Oxygen + 2 H+ <=> (8Z,11Z)-Icosadienoyl-CoA + 2 Ferricytochrome b5 + 2 H2O (R12168, EC 1.14.19.3). Catalysed by acyl-CoA 6-desaturase (Delta-6 desaturase): 134968865.
(8Z,11Z)-Icosadienoyl-CoA => (5Z,8Z,11Z)-Icosatrienoyl-CoA. (8Z,11Z)-Icosadienoyl-CoA + 2 Ferrocytochrome b5 + Oxygen + 2 H+ <=> (5Z,8Z,11Z)-Icosatrienoyl-CoA + 2 Ferricytochrome b5 + 2 H2O (R12169, EC 1.14.19.44). Catalysed by acyl-CoA (8-3)-desaturase (Delta-5 desaturase): FADS1 (134968866).
(11Z,14Z,17Z)-Icosatrienoyl-CoA => (8Z,11Z,14Z,17Z)-Icosatetraenoyl-CoA. (11Z,14Z,17Z)-Icosatrienoyl-CoA + 2 Ferrocytochrome b5 + Oxygen + 2 H+ <=> (8Z,11Z,14Z,17Z)-Icosatetraenoyl-CoA + 2 Ferricytochrome b5 + 2 H2O (R12170, EC 1.14.19.3). Catalysed by acyl-CoA 6-desaturase (Delta-6 desaturase): 134968865.
(8Z,11Z,14Z,17Z)-Icosatetraenoyl-CoA => (5Z,8Z,11Z,14Z,17Z)-Icosapentaenoyl-CoA. (8Z,11Z,14Z,17Z)-Icosatetraenoyl-CoA + 2 Ferrocytochrome b5 + Oxygen + 2 H+ <=> (5Z,8Z,11Z,14Z,17Z)-Icosapentaenoyl-CoA + 2 Ferricytochrome b5 + 2 H2O (R11060, EC 1.14.19.44). Catalysed by acyl-CoA (8-3)-desaturase (Delta-5 desaturase): FADS1.
(11Z,14Z)-Icosadienoyl-CoA => 8,11,14-Eicosatrienoyl-CoA. (11Z,14Z)-Icosadienoyl-CoA + 2 Ferrocytochrome b5 + Oxygen + 2 H+ <=> 8,11,14-Eicosatrienoyl-CoA + 2 Ferricytochrome b5 + 2 H2O (R12171, EC 1.14.19.3). Catalysed by acyl-CoA 6-desaturase (Delta-6 desaturase): 134968865.
8,11,14-Eicosatrienoyl-CoA => Arachidonyl-CoA. 8,11,14-Eicosatrienoyl-CoA + 2 Ferrocytochrome b5 + Oxygen + 2 H+ <=> Arachidonyl-CoA + 2 Ferricytochrome b5 + 2 H2O (R11059, EC 1.14.19.44). Catalysed by acyl-CoA (8-3)-desaturase (Delta-5 desaturase): FADS1.
Palmitoyl-CoA => Sapienoyl-CoA. Palmitoyl-CoA + 2 Ferrocytochrome b5 + Oxygen + 2 H+ <=> Sapienoyl-CoA + 2 Ferricytochrome b5 + 2 H2O (R12172, EC 1.14.19.3). Catalysed by acyl-CoA 6-desaturase (Delta-6 desaturase): 134968865.
Palmitoyl-CoA => Palmitoleoyl-CoA. Palmitoyl-CoA + 2 Ferrocytochrome b5 + Oxygen + 2 H+ <=> Palmitoleoyl-CoA + 2 Ferricytochrome b5 + 2 H2O (R12173, EC 1.14.19.1). Catalysed by stearoyl-CoA desaturase (Delta-9 desaturase): SCD.

[Other genes on the map]
ELOVL5 (134909630): elongation of very long chain fatty acids protein 5 [K10244; EC 2.3.1.199]
ELOVL4 (134909700): elongation of very long chain fatty acids protein 4 [K10249; EC 2.3.1.199]

This pathway is Biosynthesis of unsaturated fatty acids - Pseudophryne corroboree (corroboree frog).
KEGG pathway pcob01040
Class: Metabolism > Lipid metabolism

[Modules complete in this genome]
beta-Oxidation, peroxisome, VLCFA (M00861)
